Lysine biosynthesis in Listeria monocytogenes EGD-e

Genome GCF_000196035.1 (Bacilli); 9 of 12 orthologous groups present.

- MetL1, Aspartate kinase (COG0527; EC 2.7.2.4): lmo1235 (NP_464760.1, 404 aa), lmo1436 (NP_464961.1, 403 aa), lmo2374 (NP_465897.1, 453 aa)
  L-aspartate + ATP = 4-phospho-L-aspartate + ADP
- Asd, Aspartate-semialdehyde dehydrogenase (COG0136; EC 1.2.1.11): lmo1437 (NP_464962.1, 347 aa)
  L-aspartate 4-semialdehyde + phosphate + NADP(+) = 4-phospho-L-aspartate + NADPH + H(+)
- DapA, 4-hydroxy-tetrahydrodipicolinate synthase (COG0329; EC 4.3.3.7): lmo1435 (NP_464960.1, 293 aa)
  L-aspartate 4-semialdehyde + pyruvate = (2S,4S)-4-hydroxy-2,3,4,5-tetrahydrodipicolinate + H2O + H(+)
- DapB, 4-hydroxy-tetrahydrodipicolinate reductase (COG0289; EC 1.17.1.8): lmo1907 (NP_465431.1, 263 aa)
  (1) (S)-2,3,4,5-tetrahydrodipicolinate + NAD(+) + H2O = (2S,4S)-4-hydroxy-2,3,4,5-tetrahydrodipicolinate + NADH + H(+). (2) (S)-2,3,4,5-tetrahydrodipicolinate + NADP(+) + H2O = (2S,4S)-4-hydroxy-2,3,4,5-tetrahydrodipicolinate + NADPH + H(+)
- DapD, Tetrahydrodipicolinate N-succinyltransferase (COG2171; EC 2.3.1.117): lmo1011 (NP_464536.1, 236 aa)
  (S)-2,3,4,5-tetrahydrodipicolinate + succinyl-CoA + H2O = (S)-2-succinylamino-6-oxoheptanedioate + CoA
- AbgB, N-acetyldiaminopimelate deacetylase (COG1473; EC 3.5.1.47): lmo0538 (NP_464066.1, 393 aa), lmo1012 (NP_464537.1, 371 aa), lmo2817 (NP_466339.1, 396 aa), lmo2819 (NP_466341.1, 400 aa)
  N-acetyl-(2S,6S)-2,6-diaminopimelate + H2O = (2S,6S)-2,6-diaminopimelate + acetate
- DapF, Diaminopimelate epimerase (COG0253; EC 5.1.1.7): lmo2018 (NP_465542.1, 329 aa)
  (2S,6S)-2,6-diaminopimelate = meso-2,6-diaminopimelate
- LysA, Diaminopimelate decarboxylase (COG0019; EC 4.1.1.20): lmo1952 (NP_465476.1, 436 aa)
  meso-2,6-diaminopimelate + H(+) = L-lysine + CO2
- ARO8, 2-aminoadipate aminotransferase (COG1167; EC 2.6.1.39): lmo2100 (NP_465624.1, 481 aa)
  L-2-aminoadipate + 2-oxoglutarate = 2-oxoadipate + L-glutamate
Not found in this genome: LysX (COG0189), Lys2b (COG3320), Saccharopine reductase (COG1748)
